L-arginine biosynthesis in Corynebacterium wankanglinii

Class: Amino-acid biosynthesis. Proteins placed by automatic annotation (unreviewed entries).

Sub-pathway: N(2)-acetyl-L-ornithine from L-glutamate
Step 1 of 4: amino-acid N-acetyltransferase (EC 2.3.1.1); glutamate N-acetyltransferase (EC 2.3.1.35). Genes: argJ (HMA55_09905, A0A7H0K864)
  L-glutamate + acetyl-CoA = N-acetyl-L-glutamate + CoA + H(+) [RHEA:24292]
  N(2)-acetyl-L-ornithine + L-glutamate = N-acetyl-L-glutamate + L-ornithine [RHEA:15349]
Step 2 of 4: acetylglutamate kinase (EC 2.7.2.8). Genes: argB (HMA55_09900, A0A7H0K865)
  N-acetyl-L-glutamate + ATP = N-acetyl-L-glutamyl 5-phosphate + ADP [RHEA:14629]
Step 3 of 4: N-acetyl-gamma-glutamyl-phosphate reductase (EC 1.2.1.38). Genes: argC (HMA55_09910, A0A7V8UVT1)
  N-acetyl-L-glutamate 5-semialdehyde + phosphate + NADP(+) = N-acetyl-L-glutamyl 5-phosphate + NADPH + H(+) [RHEA:21588]
Step 4 of 4: acetylornithine transaminase (EC 2.6.1.11). Genes: argD (HMA55_09895, A0A7H0K866)
  N(2)-acetyl-L-ornithine + 2-oxoglutarate = N-acetyl-L-glutamate 5-semialdehyde + L-glutamate [RHEA:18049]

Sub-pathway: carbamoyl phosphate from bicarbonate
Step 1 of 1: carbamoyl-phosphate synthase (glutamine-hydrolyzing) (EC 6.3.5.5). Genes: carA (HMA55_03695, A0A7H0K8I9)
  hydrogencarbonate + L-glutamine + 2 ATP + H2O = carbamoyl phosphate + L-glutamate + 2 ADP + phosphate + 2 H(+) [RHEA:18633]
  L-glutamine + H2O = L-glutamate + NH4(+) [RHEA:15889]
Step 1 of 1: carbamoyl-phosphate synthase (glutamine-hydrolyzing) (EC 6.3.5.5); carbamoyl-phosphate synthase (ammonia) (EC 6.3.4.16). Genes: carB (HMA55_03690, A0A7H0K8I8)
  hydrogencarbonate + L-glutamine + 2 ATP + H2O = carbamoyl phosphate + L-glutamate + 2 ADP + phosphate + 2 H(+) [RHEA:18633]
  hydrogencarbonate + NH4(+) + 2 ATP = carbamoyl phosphate + 2 ADP + phosphate + 2 H(+) [RHEA:18029]

Sub-pathway: L-arginine from L-ornithine and carbamoyl phosphate
Step 2 of 3: argininosuccinate synthase (EC 6.3.4.5). Genes: argG (HMA55_09880, A0A7H0K869)
  L-citrulline + L-aspartate + ATP = 2-(N(omega)-L-arginino)succinate + AMP + diphosphate + H(+) [RHEA:10932]
Step 3 of 3: argininosuccinate lyase (EC 4.3.2.1). Genes: argH (HMA55_09875, A0A7H0K870)
  2-(N(omega)-L-arginino)succinate = fumarate + L-arginine [RHEA:24020]

Not placed at a step:
Other members. Genes: argR (HMA55_09885, A0A7H0K868)
